Pathway: Peptidoglycan biosynthesis - Bartonella apis
KEGG pathway bapi00550
Organism: Bartonella apis (Prokaryotes > Bacteria > Alphaproteobacteria > Bartonella)
Derived from the reference map by orthology, which does not show that the pathway is active here.
Class: Metabolism > Glycan biosynthesis and metabolism

Reactions
  UDP-N-acetyl-alpha-D-glucosamine => UDP-N-acetyl-3-(1-carboxyvinyl)-D-glucosamine. Phosphoenolpyruvate + UDP-N-acetyl-alpha-D-glucosamine <=> UDP-N-acetyl-3-(1-carboxyvinyl)-D-glucosamine + Orthophosphate (R00660, EC 2.5.1.7). Catalysed by UDP-N-acetylglucosamine 1-carboxyvinyltransferase: BBC0122_022100.
  UDP-N-acetyl-3-(1-carboxyvinyl)-D-glucosamine => UDP-N-acetylmuramate. UDP-N-acetylmuramate + NAD+ <=> UDP-N-acetyl-3-(1-carboxyvinyl)-D-glucosamine + NADH + H+ (R03191, EC 1.3.1.98). Catalysed by UDP-N-acetylmuramate dehydrogenase: BBC0122_015360.
  UDP-N-acetylmuramate => UDP-N-acetylmuramoyl-L-alanine. ATP + UDP-N-acetylmuramate + L-Alanine <=> ADP + Orthophosphate + UDP-N-acetylmuramoyl-L-alanine (R03193, EC 6.3.2.8). Catalysed by UDP-N-acetylmuramate--alanine ligase: BBC0122_015370.
  UDP-N-acetylmuramoyl-L-alanine => UDP-N-acetylmuramoyl-L-alanyl-D-glutamate. ATP + UDP-N-acetylmuramoyl-L-alanine + D-Glutamate <=> ADP + Orthophosphate + UDP-N-acetylmuramoyl-L-alanyl-D-glutamate (R02783, EC 6.3.2.9). Catalysed by UDP-N-acetylmuramoylalanine--D-glutamate ligase: BBC0122_015400.
  UDP-N-acetylmuramoyl-L-alanyl-gamma-D-glutamyl-L-lysine + D-Alanyl-D-alanine => UDPMurNAc(oyl-L-Ala-D-gamma-Glu-L-Lys-D-Ala-D-Ala). ATP + UDP-N-acetylmuramoyl-L-alanyl-gamma-D-glutamyl-L-lysine + D-Alanyl-D-alanine <=> ADP + Orthophosphate + UDPMurNAc(oyl-L-Ala-D-gamma-Glu-L-Lys-D-Ala-D-Ala) (R04573, EC 6.3.2.10). Catalysed by UDP-N-acetylmuramoyl-tripeptide--D-alanyl-D-alanine ligase: BBC0122_015420.
  UDPMurNAc(oyl-L-Ala-D-gamma-Glu-L-Lys-D-Ala-D-Ala) + di-trans,poly-cis-Undecaprenyl phosphate => MurAc(oyl-L-Ala-D-gamma-Glu-L-Lys-D-Ala-D-Ala)-diphospho-undecaprenol. UDPMurNAc(oyl-L-Ala-D-gamma-Glu-L-Lys-D-Ala-D-Ala) + di-trans,poly-cis-Undecaprenyl phosphate <=> UMP + MurAc(oyl-L-Ala-D-gamma-Glu-L-Lys-D-Ala-D-Ala)-diphospho-undecaprenol (R05629, EC 2.7.8.13). Catalysed by phospho-N-acetylmuramoyl-pentapeptide-transferase: BBC0122_015410.
  MurAc(oyl-L-Ala-D-gamma-Glu-L-Lys-D-Ala-D-Ala)-diphospho-undecaprenol => Undecaprenyl-diphospho-N-acetylmuramoyl-(N-acetylglucosamine)-L-alanyl-gamma-D-glutamyl-L-lysyl-D-alanyl-D-alanine. MurAc(oyl-L-Ala-D-gamma-Glu-L-Lys-D-Ala-D-Ala)-diphospho-undecaprenol + UDP-N-acetyl-alpha-D-glucosamine <=> Undecaprenyl-diphospho-N-acetylmuramoyl-(N-acetylglucosamine)-L-alanyl-gamma-D-glutamyl-L-lysyl-D-alanyl-D-alanine + UDP (R05662, EC 2.4.1.227). Catalysed by UDP-N-acetylglucosamine--N-acetylmuramyl-(pentapeptide) pyrophosphoryl-undecaprenol N-acetylglucosamine transferase: BBC0122_015380.
  UDP-N-acetylmuramoyl-L-alanyl-D-glutamate => UDP-N-acetylmuramoyl-L-alanyl-gamma-D-glutamyl-meso-2,6-diaminopimelate. ATP + UDP-N-acetylmuramoyl-L-alanyl-D-glutamate + meso-2,6-Diaminoheptanedioate <=> ADP + Orthophosphate + UDP-N-acetylmuramoyl-L-alanyl-gamma-D-glutamyl-meso-2,6-diaminopimelate (R02788, EC 6.3.2.13). Catalysed by UDP-N-acetylmuramoyl-L-alanyl-D-glutamate--2,6-diaminopimelate ligase: BBC0122_015430.
  UDP-N-acetylmuramoyl-L-alanyl-gamma-D-glutamyl-meso-2,6-diaminopimelate + D-Alanyl-D-alanine => UDP-N-acetylmuramoyl-L-alanyl-D-glutamyl-6-carboxy-L-lysyl-D-alanyl-D-alanine. ATP + UDP-N-acetylmuramoyl-L-alanyl-gamma-D-glutamyl-meso-2,6-diaminopimelate + D-Alanyl-D-alanine <=> ADP + Orthophosphate + UDP-N-acetylmuramoyl-L-alanyl-D-glutamyl-6-carboxy-L-lysyl-D-alanyl-D-alanine (R04617, EC 6.3.2.10). Catalysed by UDP-N-acetylmuramoyl-tripeptide--D-alanyl-D-alanine ligase: BBC0122_015420.
  UDP-N-acetylmuramoyl-L-alanyl-D-glutamyl-6-carboxy-L-lysyl-D-alanyl-D-alanine + di-trans,poly-cis-Undecaprenyl phosphate => Undecaprenyl-diphospho-N-acetylmuramoyl-L-alanyl-D-glutamyl-meso-2,6-diaminopimeloyl-D-alanyl-D-alanine. UDP-N-acetylmuramoyl-L-alanyl-D-glutamyl-6-carboxy-L-lysyl-D-alanyl-D-alanine + di-trans,poly-cis-Undecaprenyl phosphate <=> UMP + Undecaprenyl-diphospho-N-acetylmuramoyl-L-alanyl-D-glutamyl-meso-2,6-diaminopimeloyl-D-alanyl-D-alanine (R05630, EC 2.7.8.13). Catalysed by phospho-N-acetylmuramoyl-pentapeptide-transferase: BBC0122_015410.
  Undecaprenyl-diphospho-N-acetylmuramoyl-L-alanyl-D-glutamyl-meso-2,6-diaminopimeloyl-D-alanyl-D-alanine => Undecaprenyl-diphospho-N-acetylmuramoyl-(N-acetylglucosamine)-L-alanyl-D-glutamyl-meso-2,6-diaminopimeloyl-D-alanyl-D-alanine. Undecaprenyl-diphospho-N-acetylmuramoyl-L-alanyl-D-glutamyl-meso-2,6-diaminopimeloyl-D-alanyl-D-alanine + UDP-N-acetyl-alpha-D-glucosamine <=> Undecaprenyl-diphospho-N-acetylmuramoyl-(N-acetylglucosamine)-L-alanyl-D-glutamyl-meso-2,6-diaminopimeloyl-D-alanyl-D-alanine + UDP (R05032, EC 2.4.1.227). Catalysed by UDP-N-acetylglucosamine--N-acetylmuramyl-(pentapeptide) pyrophosphoryl-undecaprenol N-acetylglucosamine transferase: BBC0122_015380.
  UDP-N-acetyl-3-(1-carboxyvinyl)-D-glucosamine => UDP-N-acetylmuramate. UDP-N-acetylmuramate + NADP+ <=> UDP-N-acetyl-3-(1-carboxyvinyl)-D-glucosamine + NADPH + H+ (R03192, EC 1.3.1.98). Catalysed by UDP-N-acetylmuramate dehydrogenase: BBC0122_015360.
  D-Alanine <=> D-Alanyl-D-alanine. ATP + 2 D-Alanine <=> ADP + Orthophosphate + D-Alanyl-D-alanine (R01150, EC 6.3.2.4). Catalysed by D-alanine-D-alanine ligase: BBC0122_015350.
  trans,trans-Farnesyl diphosphate => di-trans,poly-cis-Undecaprenyl diphosphate. trans,trans-Farnesyl diphosphate + 8 Isopentenyl diphosphate <=> di-trans,poly-cis-Undecaprenyl diphosphate + 8 Diphosphate (R06447, EC 2.5.1.31). Catalysed by undecaprenyl diphosphate synthase: BBC0122_009940.
  di-trans,poly-cis-Undecaprenyl diphosphate => di-trans,poly-cis-Undecaprenyl phosphate. di-trans,poly-cis-Undecaprenyl diphosphate + H2O <=> di-trans,poly-cis-Undecaprenyl phosphate + Orthophosphate (R05627, EC 3.6.1.27). Catalysed by undecaprenyl-diphosphatase: BBC0122_008680.

Other genes on the map
  BBC0122_022990: monofunctional biosynthetic peptidoglycan transglycosylase [K03814; EC 2.4.99.28]
  BBC0122_002540: penicillin-binding protein 1A [K05366; EC 2.4.99.28, 3.4.16.4]
  BBC0122_007600: penicillin-binding protein 1A [K05366; EC 2.4.99.28, 3.4.16.4]
  BBC0122_011060: penicillin-binding protein 1A [K05366; EC 2.4.99.28, 3.4.16.4]
  BBC0122_015390: cell division protein FtsW [K03588; EC 2.4.99.28]
  BBC0122_015440: cell division protein FtsI (penicillin-binding protein 3) [K03587; EC 3.4.16.4]
  BBC0122_009820: penicillin-binding protein 6, Serine peptidase, MEROPS family S11 [K07258; EC 3.4.16.4]
  BBC0122_011670: D-alanyl-D-alanine carboxypeptidase (penicillin-binding protein 5/6) [K07258; EC 3.4.16.4]
